Chorismate biosynthesis in Streptomyces luteolifulvus

Class: Metabolic intermediate biosynthesis. Proteins placed by automatic annotation (unreviewed entries).

Sub-pathway: chorismate from D-erythrose 4-phosphate and phosphoenolpyruvate
Step 1 of 7: 3-deoxy-7-phosphoheptulonate synthase (EC 2.5.1.54). Genes: F7R91_17725 (A0A6H9V071)
  D-erythrose 4-phosphate + phosphoenolpyruvate + H2O = 7-phospho-2-dehydro-3-deoxy-D-arabino-heptonate + phosphate [RHEA:14717]
Step 2 of 7: 3-dehydroquinate synthase (EC 4.2.3.4); shikimate kinase (EC 2.7.1.71). Genes: aroK (F7R91_01900, A0A6H9V973)
  7-phospho-2-dehydro-3-deoxy-D-arabino-heptonate = 3-dehydroquinate + phosphate [RHEA:21968]
  shikimate + ATP = 3-phosphoshikimate + ADP + H(+) [RHEA:13121]
Step 3 of 7: 3-dehydroquinate dehydratase (EC 4.2.1.10). Genes: aroQ (F7R91_27265, A0A6H9UWJ5)
  3-dehydroquinate = 3-dehydroshikimate + H2O [RHEA:21096]
Step 6 of 7: 3-phosphoshikimate 1-carboxyvinyltransferase (EC 2.5.1.19). Genes: aroA (F7R91_34900, A0A6H9UQE5), aroA (F7R91_10770, A0A6H9V451)
  3-phosphoshikimate + phosphoenolpyruvate = 5-O-(1-carboxyvinyl)-3-phosphoshikimate + phosphate [RHEA:21256]
Step 7 of 7: chorismate synthase (EC 4.2.3.5). Genes: aroC (F7R91_01895, A0A6H9VB75)
  5-O-(1-carboxyvinyl)-3-phosphoshikimate = chorismate + phosphate [RHEA:21020]
